Organism: Aliidiomarina taiwanensis. Proteins placed by automatic annotation (unreviewed entries).

Sub-pathway: menaquinol from 1,4-dihydroxy-2-naphthoate
Step 2 of 2: demethylmenaquinone methyltransferase (EC 2.1.1.163); 2-methoxy-6-polyprenyl-1,4-benzoquinol methylase (EC 2.1.1.201). Genes: ubiE (CWE15_08605, A0A432X0W5)
  a 2-demethylmenaquinol + S-adenosyl-L-methionine = a menaquinol + S-adenosyl-L-homocysteine + H(+) [RHEA:42640]
  a 2-methoxy-6-(all-trans-polyprenyl)benzene-1,4-diol + S-adenosyl-L-methionine = a 5-methoxy-2-methyl-3-(all-trans-polyprenyl)benzene-1,4-diol + S-adenosyl-L-homocysteine + H(+) [RHEA:28286]

Not placed at a step:
Other members. Genes: CWE15_02010 (A0A432X9J1)

Pathway: menaquinone biosynthesis (quinol/quinone metabolism) in Aliidiomarina taiwanensis.
